UMP biosynthesis via salvage pathway in Mycobacterium conspicuum

Class: Pyrimidine metabolism. Proteins placed by automatic annotation (unreviewed entries).

Sub-pathway: UMP from uracil
Step 1 of 1: uracil phosphoribosyltransferase (EC 2.4.2.9). Genes: upp (MCNS_08170, A0A1X1TNU2)
  UMP + diphosphate = 5-phospho-alpha-D-ribose 1-diphosphate + uracil [RHEA:13017]
